Riboflavin biosynthesis in Methylocystis parvus

Class: Cofactor biosynthesis. Proteins placed by automatic annotation (unreviewed entries).

Sub-pathway: 2-hydroxy-3-oxobutyl phosphate from D-ribulose 5-phosphate
Step 1 of 1: 3,4-dihydroxy-2-butanone-4-phosphate synthase (EC 4.1.99.12). Genes: ribB (F7D14_13185, A0A6B8M0L4)
  D-ribulose 5-phosphate = (2S)-2-hydroxy-3-oxobutyl phosphate + formate + H(+) [RHEA:18457]

Sub-pathway: 5-amino-6-(D-ribitylamino)uracil from GTP
Step 2 of 4: diaminohydroxyphosphoribosylaminopyrimidine deaminase (EC 3.5.4.26); 5-amino-6-(5-phosphoribosylamino)uracil reductase (EC 1.1.1.193). Genes: ribD (F7D14_14945, A0A6B8M1A3)
  2,5-diamino-6-hydroxy-4-(5-phosphoribosylamino)-pyrimidine + H2O + H(+) = 5-amino-6-(5-phospho-D-ribosylamino)uracil + NH4(+) [RHEA:21868]
  5-amino-6-(5-phospho-D-ribitylamino)uracil + NADP(+) = 5-amino-6-(5-phospho-D-ribosylamino)uracil + NADPH + H(+) [RHEA:17845]

Sub-pathway: riboflavin from 2-hydroxy-3-oxobutyl phosphate and 5-amino-6-(D-ribitylamino)uracil
Step 1 of 2: 6,7-dimethyl-8-ribityllumazine synthase (EC 2.5.1.78). Genes: ribH (F7D14_14955, A0A6B8MAP9)
  (2S)-2-hydroxy-3-oxobutyl phosphate + 5-amino-6-(D-ribitylamino)uracil = 6,7-dimethyl-8-(1-D-ribityl)lumazine + phosphate + 2 H2O + H(+) [RHEA:26152]
